Organism: Homo sapiens
Evidence: text mining, prediction, high-throughput screens or automatic expansion of pathway diagrams; not curated as such by hand

Text-mined or predicted regulation:
- Transcription factors without a cited paper, each regulates transcription of [this gene product]: E2F4, ETS1, SOX2, SPI1 [PAZAR, DoRothEA confidence D]

Target: NDUFB1
Identifier: O75438
Protein name: NADH dehydrogenase [ubiquinone] 1 beta subcomplex subunit 1